Pantothenate/CoA biosynthesis in Heliomicrobium modesticaldum Ice1 ATCC 51547

Genome GCF_000019165.1 (Clostridia); 7 of 13 orthologous groups present.

- PanB, Ketopantoate hydroxymethyltransferase (COG0413; EC 2.1.2.11): HM1_RS12520 (WP_012283766.1, 276 aa)
- PanE, Ketopantoate reductase (COG1893; EC 1.1.1.169): HM1_RS12525 (WP_012283767.1, 312 aa), HM1_RS13765 (WP_012284005.1, 311 aa)
- PanD, Aspartate 1-decarboxylase (COG0853; EC 4.1.1.11): HM1_RS05930 (WP_012282403.1, 132 aa)
- PanC, Pantothenate synthetase (pantoate--beta-alanine ligase, AMP-forming) (COG0414; EC 6.3.2.1): HM1_RS05925 (WP_012282402.1, 281 aa)
- CoaBC, Phosphopantothenoylcysteine synthetase (COG0452; EC 4.1.1.36;EC 6.3.2.5): HM1_RS09615 (WP_012283186.1, 444 aa)
- CoaD, Phosphopantetheine adenylyltransferase (COG0669; EC 2.7.7.3): HM1_RS09735 (WP_012283210.1, 168 aa)
- CoaE, Dephospho-CoA kinase (COG0237; EC 2.7.1.24): HM1_RS07875 (WP_012282826.1, 200 aa)
Not found in this genome: GadA (COG0076), aPPS (COG1701), CoaA (COG1072), PanK (COG5146), PoK (COG1829), CAB4 (COG1019)
